Organism: Pelagomonas calceolata. Proteins placed by automatic annotation (unreviewed entries).

Sub-pathway: L-histidine from 5-phospho-alpha-D-ribose 1-diphosphate
Step 1 of 9: ATP phosphoribosyltransferase (EC 2.4.2.17). Genes: PECAL_2P01710 (A0A7S3ZWN9)
  1-(5-phospho-beta-D-ribosyl)-ATP + diphosphate = 5-phospho-alpha-D-ribose 1-diphosphate + ATP [RHEA:18473]
Step 2 of 9: phosphoribosyl-ATP diphosphatase (EC 3.6.1.31). Genes: PECAL_2P17610 (A0A8J2SF43)
  1-(5-phospho-beta-D-ribosyl)-ATP + H2O = 1-(5-phospho-beta-D-ribosyl)-5'-AMP + diphosphate + H(+) [RHEA:22828]
Step 3 of 9: phosphoribosyl-AMP cyclohydrolase (EC 3.5.4.19). Genes: PECAL_2P03370 (A0A7S4A3H7)
  1-(5-phospho-beta-D-ribosyl)-5'-AMP + H2O = 1-(5-phospho-beta-D-ribosyl)-5-[(5-phospho-beta-D-ribosylamino)methylideneamino]imidazole-4-carboxamide [RHEA:20049]
Step 5 of 9: imidazole glycerol-phosphate synthase (EC 4.3.2.10); glutaminase (EC 3.5.1.2). Genes: PECAL_4P25790 (A0A7S4E2X8)
  5-[(5-phospho-1-deoxy-D-ribulos-1-ylimino)methylamino]-1-(5-phospho-beta-D-ribosyl)imidazole-4-carboxamide + L-glutamine = D-erythro-1-(imidazol-4-yl)glycerol 3-phosphate + 5-amino-1-(5-phospho-beta-D-ribosyl)imidazole-4-carboxamide + L-glutamate + H(+) [RHEA:24793]
  L-glutamine + H2O = L-glutamate + NH4(+) [RHEA:15889]
Step 6 of 9: imidazoleglycerol-phosphate dehydratase (EC 4.2.1.19). Genes: PECAL_3P18190 (A0A8J2X2M7)
  D-erythro-1-(imidazol-4-yl)glycerol 3-phosphate = 3-(imidazol-4-yl)-2-oxopropyl phosphate + H2O [RHEA:11040]

Not placed at a step:
Other members. Genes: PECAL_1P14150 (A0A8J2S6Y6), PECAL_4P18330 (A0A8J2X028)

Pathway: L-histidine biosynthesis (amino-acid biosynthesis) in Pelagomonas calceolata.
